EMBL GEMs Janibacter hoylei PVAS 1: Anaplerotic Reactions
Organism: Janibacter hoylei PVAS 1
5 reactions and 5 genes.
The model file names no subsystems; reactions are grouped by the subsystem or pathway that their identifiers have in BiGG, VMH, KEGG or MetaCyc, so a group may be only a fragment of its pathway.

1. Malic enzyme (NAD) (ME1), EC 1.1.1.39
   L-Malate + NAD+ → CO2 + NADH + Pyruvate  (cytosol)
   Genes: WP_007927973.1

2. Malic enzyme (NADP) (ME2), EC 1.1.1.40
   L-Malate + NADP+ → CO2 + NADPH + Pyruvate  (cytosol)
   Genes: WP_007927156.1 or WP_007927973.1

3. Inorganic diphosphatase (PPA), EC 3.6.1.1
   H2O + Diphosphate → H+ + 2 Phosphate  (cytosol)
   Genes: WP_007923976.1 or WP_040880461.1

4. Inorganic triphosphatase (PPA2), EC 3.6.1.25
   H2O + Inorganic triphosphate → H+ + Phosphate + Diphosphate  (cytosol)
   Genes: WP_007923976.1

5. Phosphoenolpyruvate carboxykinase (PPCK), EC 4.1.1.49
   ATP + Oxaloacetate → ADP + CO2 + Phosphoenolpyruvate  (cytosol)
   Genes: WP_007927734.1

Genes: WP_007927973.1, WP_007927156.1, WP_007923976.1, WP_040880461.1, WP_007927734.1